Pathway: Fatty acid biosynthesis - Arvicanthis niloticus (African grass rat)
KEGG pathway anu00061
Organism: Arvicanthis niloticus (African grass rat) (Eukaryotes > Animals > Mammals > Rodents)
Genes are placed on KEGG's reference pathway by orthology. The organism may not use every step.
Class: Metabolism > Lipid metabolism

[Fatty acid biosynthesis, elongation (module M00083, complete in this genome)]
Step 1: Acetyl-[acyl-carrier protein] + Malonyl-[acyl-carrier protein] => Acetoacetyl-[acp]. Acetyl-[acyl-carrier protein] + Malonyl-[acyl-carrier protein] <=> Acetoacetyl-[acp] + CO2 + Acyl-carrier protein (R04355, EC 2.3.1.179, 2.3.1.85). Catalysed by fatty acid synthase, animal type: Fasn (117710072); 3-oxoacyl-[acyl-carrier-protein] synthase II: Oxsm (117705001).
Step 2: Acetoacetyl-[acp] <=> (3R)-3-Hydroxybutanoyl-[acyl-carrier protein]. (3R)-3-Hydroxybutanoyl-[acyl-carrier protein] + NADP+ <=> Acetoacetyl-[acp] + NADPH + H+ (R04533, EC 2.3.1.85, 1.1.1.-). Catalysed by fatty acid synthase, animal type: Fasn; carbonyl reductase 4 / 3-oxoacyl-[acyl-carrier protein] reductase beta subunit: Cbr4 (117721251).
Step 3: (3R)-3-Hydroxybutanoyl-[acyl-carrier protein] <=> But-2-enoyl-[acyl-carrier protein]. (3R)-3-Hydroxybutanoyl-[acyl-carrier protein] <=> But-2-enoyl-[acyl-carrier protein] + H2O (R04428, EC 2.3.1.85, 4.2.1.-). Catalysed by fatty acid synthase, animal type: Fasn; 3-hydroxyacyl-thioester dehydratase, animal type: Htd2 (117705013).
Step 4: But-2-enoyl-[acyl-carrier protein] <=> Butyryl-[acp]. Butyryl-[acp] + NADP+ <=> But-2-enoyl-[acyl-carrier protein] + NADPH + H+ (R04430, EC 2.3.1.85, 1.3.1.-). Catalysed by fatty acid synthase, animal type: Fasn; mitochondrial enoyl-[acyl-carrier protein] reductase / trans-2-enoyl-CoA reductase: Mecr (117708166).
Step 5: Butyryl-[acp] + Malonyl-[acyl-carrier protein] => 3-Oxohexanoyl-[acp]. Butyryl-[acp] + Malonyl-[acyl-carrier protein] <=> 3-Oxohexanoyl-[acp] + CO2 + Acyl-carrier protein (R04952, EC 2.3.1.179, 2.3.1.85). Catalysed by fatty acid synthase, animal type: Fasn; 3-oxoacyl-[acyl-carrier-protein] synthase II: Oxsm.
Step 6: 3-Oxohexanoyl-[acp] <=> (3R)-3-Hydroxyhexanoyl-[acyl-carrier protein]. (3R)-3-Hydroxyhexanoyl-[acyl-carrier protein] + NADP+ <=> 3-Oxohexanoyl-[acp] + NADPH + H+ (R04953, EC 2.3.1.85, 1.1.1.-). Catalysed by fatty acid synthase, animal type: Fasn; carbonyl reductase 4 / 3-oxoacyl-[acyl-carrier protein] reductase beta subunit: Cbr4.
Step 7: (3R)-3-Hydroxyhexanoyl-[acyl-carrier protein] <=> trans-Hex-2-enoyl-[acp]. (3R)-3-Hydroxyhexanoyl-[acyl-carrier protein] <=> trans-Hex-2-enoyl-[acp] + H2O (R04954, EC 2.3.1.85, 4.2.1.-). Catalysed by fatty acid synthase, animal type: Fasn; 3-hydroxyacyl-thioester dehydratase, animal type: Htd2.
Step 8: trans-Hex-2-enoyl-[acp] <=> Hexanoyl-[acp]. Hexanoyl-[acp] + NADP+ <=> trans-Hex-2-enoyl-[acp] + NADPH + H+ (R04956, EC 2.3.1.85, 1.3.1.-). Catalysed by fatty acid synthase, animal type: Fasn; mitochondrial enoyl-[acyl-carrier protein] reductase / trans-2-enoyl-CoA reductase: Mecr.
Step 9: Hexanoyl-[acp] + Malonyl-[acyl-carrier protein] => 3-Oxooctanoyl-[acp]. Hexanoyl-[acp] + Malonyl-[acyl-carrier protein] <=> 3-Oxooctanoyl-[acp] + CO2 + Acyl-carrier protein (R04957, EC 2.3.1.179, 2.3.1.85). Catalysed by fatty acid synthase, animal type: Fasn; 3-oxoacyl-[acyl-carrier-protein] synthase II: Oxsm.
Step 10: 3-Oxooctanoyl-[acp] <=> (3R)-3-Hydroxyoctanoyl-[acyl-carrier protein]. (3R)-3-Hydroxyoctanoyl-[acyl-carrier protein] + NADP+ <=> 3-Oxooctanoyl-[acp] + NADPH + H+ (R04536, EC 2.3.1.85, 1.1.1.-). Catalysed by fatty acid synthase, animal type: Fasn; carbonyl reductase 4 / 3-oxoacyl-[acyl-carrier protein] reductase beta subunit: Cbr4.
Step 11: (3R)-3-Hydroxyoctanoyl-[acyl-carrier protein] <=> trans-Oct-2-enoyl-[acp]. (3R)-3-Hydroxyoctanoyl-[acyl-carrier protein] <=> trans-Oct-2-enoyl-[acp] + H2O (R04537, EC 2.3.1.85, 4.2.1.-). Catalysed by fatty acid synthase, animal type: Fasn; 3-hydroxyacyl-thioester dehydratase, animal type: Htd2.
Step 12: trans-Oct-2-enoyl-[acp] <=> Octanoyl-[acp]. Octanoyl-[acp] + NADP+ <=> trans-Oct-2-enoyl-[acp] + NADPH + H+ (R04959, EC 2.3.1.85, 1.3.1.-). Catalysed by fatty acid synthase, animal type: Fasn; mitochondrial enoyl-[acyl-carrier protein] reductase / trans-2-enoyl-CoA reductase: Mecr.
Step 13: Octanoyl-[acp] + Malonyl-[acyl-carrier protein] => 3-Oxodecanoyl-[acp]. Octanoyl-[acp] + Malonyl-[acyl-carrier protein] <=> 3-Oxodecanoyl-[acp] + CO2 + Acyl-carrier protein (R04960, EC 2.3.1.179, 2.3.1.85). Catalysed by fatty acid synthase, animal type: Fasn; 3-oxoacyl-[acyl-carrier-protein] synthase II: Oxsm.
Step 14: 3-Oxodecanoyl-[acp] <=> (3R)-3-Hydroxydecanoyl-[acyl-carrier protein]. (3R)-3-Hydroxydecanoyl-[acyl-carrier protein] + NADP+ <=> 3-Oxodecanoyl-[acp] + NADPH (R04534, EC 2.3.1.85, 1.1.1.-). Catalysed by fatty acid synthase, animal type: Fasn; carbonyl reductase 4 / 3-oxoacyl-[acyl-carrier protein] reductase beta subunit: Cbr4.
Step 15: (3R)-3-Hydroxydecanoyl-[acyl-carrier protein] <=> trans-Dec-2-enoyl-[acp]. (3R)-3-Hydroxydecanoyl-[acyl-carrier protein] <=> trans-Dec-2-enoyl-[acp] + H2O (R04535, EC 2.3.1.85, 4.2.1.-). Catalysed by fatty acid synthase, animal type: Fasn; 3-hydroxyacyl-thioester dehydratase, animal type: Htd2.
Step 16: trans-Dec-2-enoyl-[acp] <=> Decanoyl-[acp]. Decanoyl-[acp] + NADP+ <=> trans-Dec-2-enoyl-[acp] + NADPH + H+ (R04962, EC 2.3.1.85, 1.3.1.-). Catalysed by fatty acid synthase, animal type: Fasn; mitochondrial enoyl-[acyl-carrier protein] reductase / trans-2-enoyl-CoA reductase: Mecr.
Step 17: Decanoyl-[acp] + Malonyl-[acyl-carrier protein] => 3-Oxododecanoyl-[acp]. Decanoyl-[acp] + Malonyl-[acyl-carrier protein] <=> 3-Oxododecanoyl-[acp] + CO2 + Acyl-carrier protein (R04963, EC 2.3.1.179, 2.3.1.85). Catalysed by fatty acid synthase, animal type: Fasn; 3-oxoacyl-[acyl-carrier-protein] synthase II: Oxsm.
Step 18: 3-Oxododecanoyl-[acp] <=> (3R)-3-Hydroxydodecanoyl-[acyl-carrier protein]. (3R)-3-Hydroxydodecanoyl-[acyl-carrier protein] + NADP+ <=> 3-Oxododecanoyl-[acp] + NADPH + H+ (R04964, EC 2.3.1.85, 1.1.1.-). Catalysed by fatty acid synthase, animal type: Fasn; carbonyl reductase 4 / 3-oxoacyl-[acyl-carrier protein] reductase beta subunit: Cbr4.
Step 19: (3R)-3-Hydroxydodecanoyl-[acyl-carrier protein] <=> trans-Dodec-2-enoyl-[acp]. (3R)-3-Hydroxydodecanoyl-[acyl-carrier protein] <=> trans-Dodec-2-enoyl-[acp] + H2O (R04965, EC 2.3.1.85, 4.2.1.-). Catalysed by fatty acid synthase, animal type: Fasn; 3-hydroxyacyl-thioester dehydratase, animal type: Htd2.
Step 20: trans-Dodec-2-enoyl-[acp] <=> Dodecanoyl-[acyl-carrier protein]. Dodecanoyl-[acyl-carrier protein] + NADP+ <=> trans-Dodec-2-enoyl-[acp] + NADPH + H+ (R04725, EC 2.3.1.85, 1.3.1.-). Catalysed by fatty acid synthase, animal type: Fasn; mitochondrial enoyl-[acyl-carrier protein] reductase / trans-2-enoyl-CoA reductase: Mecr.
Step 21: Dodecanoyl-[acyl-carrier protein] + Malonyl-[acyl-carrier protein] => 3-Oxotetradecanoyl-[acp]. Dodecanoyl-[acyl-carrier protein] + Malonyl-[acyl-carrier protein] <=> 3-Oxotetradecanoyl-[acp] + CO2 + Acyl-carrier protein (R04726, EC 2.3.1.179, 2.3.1.85). Catalysed by fatty acid synthase, animal type: Fasn; 3-oxoacyl-[acyl-carrier-protein] synthase II: Oxsm.
Step 22: 3-Oxotetradecanoyl-[acp] <=> (3R)-3-Hydroxytetradecanoyl-[acyl-carrier protein]. (3R)-3-Hydroxytetradecanoyl-[acyl-carrier protein] + NADP+ <=> 3-Oxotetradecanoyl-[acp] + NADPH + H+ (R04566, EC 2.3.1.85, 1.1.1.-). Catalysed by fatty acid synthase, animal type: Fasn; carbonyl reductase 4 / 3-oxoacyl-[acyl-carrier protein] reductase beta subunit: Cbr4.
Step 23: (3R)-3-Hydroxytetradecanoyl-[acyl-carrier protein] <=> trans-Tetradec-2-enoyl-[acp]. (3R)-3-Hydroxytetradecanoyl-[acyl-carrier protein] <=> trans-Tetradec-2-enoyl-[acp] + H2O (R04568, EC 2.3.1.85, 4.2.1.-). Catalysed by fatty acid synthase, animal type: Fasn; 3-hydroxyacyl-thioester dehydratase, animal type: Htd2.
Step 24: trans-Tetradec-2-enoyl-[acp] <=> Tetradecanoyl-[acp]. Tetradecanoyl-[acp] + NADP+ <=> trans-Tetradec-2-enoyl-[acp] + NADPH + H+ (R04967, EC 2.3.1.85, 1.3.1.-). Catalysed by fatty acid synthase, animal type: Fasn; mitochondrial enoyl-[acyl-carrier protein] reductase / trans-2-enoyl-CoA reductase: Mecr.
Step 25: Tetradecanoyl-[acp] + Malonyl-[acyl-carrier protein] => 3-Oxohexadecanoyl-[acp]. Tetradecanoyl-[acp] + Malonyl-[acyl-carrier protein] <=> 3-Oxohexadecanoyl-[acp] + CO2 + Acyl-carrier protein (R04968, EC 2.3.1.179, 2.3.1.85). Catalysed by fatty acid synthase, animal type: Fasn; 3-oxoacyl-[acyl-carrier-protein] synthase II: Oxsm.
Step 26: 3-Oxohexadecanoyl-[acp] <=> (3R)-3-Hydroxypalmitoyl-[acyl-carrier protein]. (3R)-3-Hydroxypalmitoyl-[acyl-carrier protein] + NADP+ <=> 3-Oxohexadecanoyl-[acp] + NADPH + H+ (R04543, EC 2.3.1.85, 1.1.1.-). Catalysed by fatty acid synthase, animal type: Fasn; carbonyl reductase 4 / 3-oxoacyl-[acyl-carrier protein] reductase beta subunit: Cbr4.
Step 27: (3R)-3-Hydroxypalmitoyl-[acyl-carrier protein] <=> trans-Hexadec-2-enoyl-[acp]. (3R)-3-Hydroxypalmitoyl-[acyl-carrier protein] <=> trans-Hexadec-2-enoyl-[acp] + H2O (R04544, EC 2.3.1.85, 4.2.1.-). Catalysed by fatty acid synthase, animal type: Fasn; 3-hydroxyacyl-thioester dehydratase, animal type: Htd2.
Step 28: trans-Hexadec-2-enoyl-[acp] <=> Hexadecanoyl-[acp]. Hexadecanoyl-[acp] + NADP+ <=> trans-Hexadec-2-enoyl-[acp] + NADPH + H+ (R04970, EC 2.3.1.85, 1.3.1.-). Catalysed by fatty acid synthase, animal type: Fasn; mitochondrial enoyl-[acyl-carrier protein] reductase / trans-2-enoyl-CoA reductase: Mecr.

[Fatty acid biosynthesis, initiation (module M00082, complete in this genome)]
Step 1: Acetyl-CoA <=> Malonyl-CoA. ATP + Acetyl-CoA + HCO3- <=> ADP + Orthophosphate + Malonyl-CoA (R00742, EC 6.4.1.2). Catalysed by acetyl-CoA carboxylase / biotin carboxylase 2: Acacb (117698256); acetyl-CoA carboxylase / biotin carboxylase 1: Acaca (117709906).
Step 2: Malonyl-CoA => Malonyl-[acyl-carrier protein]. Malonyl-CoA + Acyl-carrier protein <=> CoA + Malonyl-[acyl-carrier protein] (R01626, EC 2.3.1.39, 2.3.1.85). Catalysed by [acyl-carrier-protein] S-malonyltransferase: Mcat (117719387); fatty acid synthase, animal type: Fasn.
Step 3: From the substrate of step 1: Acetyl-CoA => Acetyl-[acyl-carrier protein]. Acetyl-CoA + Acyl-carrier protein <=> CoA + Acetyl-[acyl-carrier protein] (R01624, EC 2.3.1.85). Catalysed by fatty acid synthase, animal type: Fasn.
Step 4: Acetyl-[acyl-carrier protein] + Malonyl-[acyl-carrier protein] => Acetoacetyl-[acp]. Reaction R04355 (Fasn, Oxsm), as in step 1 of module M00083.

[Further reactions]
- Hexadecanoic acid => Palmitoyl-CoA. ATP + Hexadecanoic acid + CoA <=> AMP + Palmitoyl-CoA + Diphosphate (R01280, EC 6.2.1.3). Catalysed by long-chain-fatty-acid---CoA ligase: Acsl3 (117705061), Acsl5 (117719581), Acsl4 (117694344), Acsl6 (117709937), Acsl1 (117721592); long-chain-fatty-acid---CoA ligase: 117705484, Acsbg2 (117705485), Acsbg1 (117699463).
- Acyl-[acyl-carrier protein] + Malonyl-[acyl-carrier protein] => 3-Oxoacyl-[acyl-carrier protein]. Acyl-[acyl-carrier protein] + Malonyl-[acyl-carrier protein] <=> 3-Oxoacyl-[acyl-carrier protein] + CO2 + Acyl-carrier protein (R02768, EC 2.3.1.179). Catalysed by 3-oxoacyl-[acyl-carrier-protein] synthase II: Oxsm.
- 3-Oxoacyl-[acyl-carrier protein] <=> (3R)-3-Hydroxyacyl-[acyl-carrier protein]. (3R)-3-Hydroxyacyl-[acyl-carrier protein] + NADP+ <=> 3-Oxoacyl-[acyl-carrier protein] + NADPH + H+ (R02767, EC 1.1.1.-). Catalysed by carbonyl reductase 4 / 3-oxoacyl-[acyl-carrier protein] reductase beta subunit: Cbr4.
- (3R)-3-Hydroxyacyl-[acyl-carrier protein] <=> trans-2,3-Dehydroacyl-[acyl-carrier protein]. (3R)-3-Hydroxyacyl-[acyl-carrier protein] <=> trans-2,3-Dehydroacyl-[acyl-carrier protein] + H2O (R10208, EC 4.2.1.-). Catalysed by 3-hydroxyacyl-thioester dehydratase, animal type: Htd2.
- trans-2,3-Dehydroacyl-[acyl-carrier protein] <=> Acyl-[acyl-carrier protein]. Acyl-[acyl-carrier protein] + NADP+ <=> trans-2,3-Dehydroacyl-[acyl-carrier protein] + NADPH + H+ (R01404, EC 1.3.1.-). Catalysed by fatty acid synthase, animal type: Fasn; mitochondrial enoyl-[acyl-carrier protein] reductase / trans-2-enoyl-CoA reductase: Mecr.
- Hexadecanoyl-[acp] + Malonyl-[acyl-carrier protein] => 3-Oxostearoyl-[acp]. Hexadecanoyl-[acp] + Malonyl-[acyl-carrier protein] <=> 3-Oxostearoyl-[acp] + Acyl-carrier protein + CO2 (R07762, EC 2.3.1.179). Catalysed by 3-oxoacyl-[acyl-carrier-protein] synthase II: Oxsm.
- Octanoyl-[acp] => Octanoic acid. Octanoyl-[acp] + H2O <=> Acyl-carrier protein + Octanoic acid (R08157, EC 3.1.2.21). Catalysed by medium-chain acyl-[acyl-carrier-protein] hydrolase: Olah (117714040).
- Decanoyl-[acp] => Decanoic acid. Decanoyl-[acp] + H2O <=> Acyl-carrier protein + Decanoic acid (R08158, EC 3.1.2.21). Catalysed by medium-chain acyl-[acyl-carrier-protein] hydrolase: Olah.
- Dodecanoyl-[acyl-carrier protein] => Dodecanoic acid. Dodecanoyl-[acyl-carrier protein] + H2O <=> Acyl-carrier protein + Dodecanoic acid (R04014, EC 3.1.2.21). Catalysed by medium-chain acyl-[acyl-carrier-protein] hydrolase: Olah.
- Tetradecanoyl-[acp] => Tetradecanoic acid. Tetradecanoyl-[acp] + H2O <=> Acyl-carrier protein + Tetradecanoic acid (R08159, EC 3.1.2.14). Catalysed by fatty acid synthase, animal type: Fasn.
- Hexadecanoyl-[acp] => Hexadecanoic acid. Hexadecanoyl-[acp] + H2O <=> Acyl-carrier protein + Hexadecanoic acid (R01706, EC 2.3.1.85). Catalysed by fatty acid synthase, animal type: Fasn.
- Malonyl-CoA + Acetyl-CoA => Long-chain fatty acid. Acetyl-CoA + n Malonyl-CoA + 2n NADPH + 2n H+ <=> Long-chain fatty acid + n CO2 + 2n NADP+ + (n+1) CoA + n H2O (R05188, EC 2.3.1.85). Catalysed by fatty acid synthase, animal type: Fasn.
- Long-chain fatty acid => Long-chain acyl-CoA. ATP + Long-chain fatty acid + CoA <=> AMP + Diphosphate + Long-chain acyl-CoA (R00390, EC 6.2.1.3). Catalysed by long-chain-fatty-acid---CoA ligase: Acsl3, Acsl5, Acsl4, Acsl6, Acsl1; long-chain-fatty-acid---CoA ligase: 117705484, Acsbg2, Acsbg1.
- Malonate => Malonyl-CoA. ATP + Malonate + CoA <=> AMP + Diphosphate + Malonyl-CoA (R12300, EC 6.2.1.76, 6.2.1.-). Catalysed by malonyl-CoA/methylmalonyl-CoA synthetase: Acsf3 (117723499).
- Long-chain acyl-[acyl-carrier protein] => Long-chain fatty acid. Long-chain acyl-[acyl-carrier protein] + H2O <=> Acyl-carrier protein + Long-chain fatty acid (R12329, EC 3.1.2.21). Catalysed by medium-chain acyl-[acyl-carrier-protein] hydrolase: Olah.

[Other genes on the map]
- Hsd17b8 (117724490): estradiol 17-beta-dehydrogenase 8 isoform X1 [K13370; EC 1.1.1.62, 1.1.1.239]
- 117702284: estradiol 17-beta-dehydrogenase 8 isoform X1 [K13370; EC 1.1.1.62, 1.1.1.239]

[Compounds on the reference map, across all species]
Acetyl-CoA; Malonyl-CoA; Palmitoyl-CoA; Acyl-[acyl-carrier protein]; Acyl-carrier protein; Hexadecanoic acid; Malonate; Long-chain fatty acid; 3-Oxoacyl-[acyl-carrier protein]; trans-2,3-Dehydroacyl-[acyl-carrier protein]; (9Z)-Octadecenoic acid; Oleoyl-[acyl-carrier protein]; Malonyl-[acyl-carrier protein]; (3R)-3-Hydroxyacyl-[acyl-carrier protein]; Octadecanoic acid; Decanoic acid; Dodecanoic acid; Long-chain acyl-CoA; Acetyl-[acyl-carrier protein]; Octadecanoyl-[acyl-carrier protein]; cis-Dec-3-enoyl-[acp]; But-2-enoyl-[acyl-carrier protein]; (3R)-3-Hydroxybutanoyl-[acyl-carrier protein]; (3R)-3-Hydroxydecanoyl-[acyl-carrier protein]; (3R)-3-Hydroxyoctanoyl-[acyl-carrier protein]; (3R)-3-Hydroxypalmitoyl-[acyl-carrier protein]; (3R)-3-Hydroxytetradecanoyl-[acyl-carrier protein]; Dodecanoyl-[acyl-carrier protein]; Acetoacetyl-[acp]; Butyryl-[acp]; 3-Oxohexanoyl-[acp]; (3R)-3-Hydroxyhexanoyl-[acyl-carrier protein]; trans-Hex-2-enoyl-[acp]; Hexanoyl-[acp]; 3-Oxooctanoyl-[acp]; trans-Oct-2-enoyl-[acp]; Octanoyl-[acp]; 3-Oxodecanoyl-[acp]; trans-Dec-2-enoyl-[acp]; Decanoyl-[acp]; 3-Oxododecanoyl-[acp]; (3R)-3-Hydroxydodecanoyl-[acyl-carrier protein]; trans-Dodec-2-enoyl-[acp]; 3-Oxotetradecanoyl-[acp]; trans-Tetradec-2-enoyl-[acp]; Tetradecanoyl-[acp]; 3-Oxohexadecanoyl-[acp]; trans-Hexadec-2-enoyl-[acp]; Hexadecanoyl-[acp]; Octanoic acid; Tetradecanoic acid; (9Z)-Hexadecenoic acid; 3-Oxostearoyl-[acp]; (3R)-3-Hydroxyoctadecanoyl-[acyl-carrier protein]; (2E)-Octadecenoyl-[acp]; Hexadecenoyl-[acyl-carrier protein]; Long-chain acyl-[acyl-carrier protein]; n-7 Unsaturated acyl-[acyl-carrier protein]

[Modules complete in this genome]
- beta-Oxidation, acyl-CoA synthesis (M00086)
- Fatty acid biosynthesis, initiation (M00082)
- Fatty acid biosynthesis, elongation (M00083)
- Fatty acid biosynthesis in mitochondria, animals (M00873)

[Related pathways]
- Citrate cycle (TCA cycle); Fatty acid elongation; Fatty acid degradation; beta-Alanine metabolism; Glycerolipid metabolism; Glycerophospholipid metabolism; Pyruvate metabolism; Lipoic acid metabolism
